tetrahydrofolate biosynthesis I

Organism: Carica papaya
Source: PapayaCyc enzyme list, placed on PMN pathways by enzyme name (computationally predicted pathway/genome database)

Reactions in order:
1. (7,8-dihydropterin-6-yl)methyl diphosphate + 4-aminobenzoate => 7,8-dihydropteroate + diphosphate (EC 2.5.1.15; H2PTEROATESYNTH-RXN)
   enzyme: dihydropteroate synthase, encoded by EVM.TU.SUPERCONTIG_1.153
2. L-glutamate + 7,8-dihydropteroate + ATP => H+ + 7,8-dihydrofolate monoglutamate + phosphate + ADP (EC 6.3.2.12; DIHYDROFOLATESYNTH-RXN)
   enzyme: dihydrofolate synthetase, encoded by EVM.TU.SUPERCONTIG_3.50
3. a 7,8-dihydrofolate + NADPH + H+ => a tetrahydrofolate + NADP+ (EC 1.5.1.3; DIHYDROFOLATEREDUCT-RXN)
   enzyme: dihydrofolate reductase, encoded by EVM.TU.SUPERCONTIG_36.203, EVM.TU.SUPERCONTIG_106.15

Genes (4): EVM.TU.SUPERCONTIG_1.153, EVM.TU.SUPERCONTIG_3.50, EVM.TU.SUPERCONTIG_36.203, EVM.TU.SUPERCONTIG_106.15

Identifier: PWY-6614
Synonyms: folic acid biosynthesis I; folate biosynthesis I; THF biosynthesis I
Pathway class: Folate Biosynthesis
Linked pathways: 5,6,7,8-tetrahydrofolate -> folate polyglutamylation; (7,8-dihydropterin-6-yl)methyl diphosphate -> 6-hydroxymethyl-dihydropterin diphosphate biosynthesis I; 4-aminobenzoate -> 4-aminobenzoate biosynthesis; a tetrahydrofolate -> folate polyglutamylation
Evidence in the reference record: experimental

Summary (from the reference record of this pathway):
General Background Tetrahydrofolate (vitamin B9) and its derivatives, commonly termed folates, are essential cofactors that facilitate the transfer of one-carbon units from donor molecules into important biosynthetic pathways leading to methionine, purine, and pyrimidine biosynthesis. Folates also mediate the interconversion of serine and glycine, play a role in histidine catabolism [PMID 11001804], and in plants are also involved in photorespiration, amino acid metabolism and chloroplastic protein biosynthesis [PMID 11960743] [PMID 12644692]. Folates are abundant in green leaves, and folic acid was initially isolated from a large amount (four tons) of spinach leaves. The name folate is derived from the Latin folium (leaf) [PMID 3067148]. Folates are modified by the addition of glutamate moieties conjugated one to another via a series of γ-glutamyl links to form an oligo-γ-glutamyl tail. The polyglutamylated forms are usually preferred by the enzymes that use folates since the turnover rate of those compounds is markedly increased [PMID 9190084]. In addition, in eukaryotic cells the glutamylated forms of folate facilitate the retention of the vitamin within the cell and its subcellular compartments [PMID 1916088]. The product of this pathway, tetrahydropteroyl mono-L-glutamate (tetrahydropteroylmonoglutamate, H4PteGlu1, THF), is merely the parent structure of this large family of coenzymes. Members of the family differ in the oxidation state of the pteridine ring, the character of the one-carbon substituent at the N5 and N10 positions (see folate transformations I), and the number of conjugated glutamate residues (see folate polyglutamylation). About This Pathway This pathway for the de novo biosynthesis of folates is found in bacteria, fungi, and plants. Folates are tripartite molecules and are made up of a pterin, 4-aminobenzoate and L-glutamate moieties. The first two are synthesized from GTP and chorismate, respectively (see pathway 6-hydroxymethyl-dihydropterin diphosphate biosynthesis I for the biosynthesis of the former). The consecutive action of the FolK, FolP, FolC, and FolA enzymes finally produces the final product, tetrahydropteroyl mono-L-glutamate [PMID 12039964]. In plants the pterin moiety is formed from GTP in the cytosol, which couples to pABA (synthesized in plastids) in mitochondria followed by subsequent glutamylation and reduction steps which may take place in cytosol, mitochondria and plastids [PMID 11960743, 11752472]. The recent discovery that folylpolyglutamate synthases are present in cytosol, mitochondria and plastids with each of them encoded by a different gene in Arabidopsis thaliana [PMID 11752472] points to the fact that at least parts of the pathway can be carried out independently in those compartments. In addition to the de novo pathway, many organisms also possess salvage pathways that are used to re-synthesize tetrahydrofolate from breakdown products of folates in the cell, such as 5 or 10-formyl-tetrahydrofolate. About Folates In Animals While plants and many microorganisms can synthesize folate coenzymes by the de novo synthesis pathway, vertebrates are absolutely dependent on nutritional sources, making folate a vitamin. Food folates exist mainly as N5-methyl-tetrahydropteroyl mono-L-glutamate (5-methyl-H4PteGlun) and 10-formyl-tetrahydrofolate mono-L-glutamate (formyl-H4PteGlun) [PMID 405403]. Polyglutamyl folates are hydrolyzed to folylmonoglutamates by γ-glutamyl hydrolase, and metabolized within the enterocyte into 5-methyl-H4PteGlu1. This monoglutamyl folate coenzyme is the plasma form of the vitamin [PMID 13906633, 2736319], and is transported to peripheral tissues where it is demethylated by the vitamin B12-dependent folylpolyglutamate γ-glutamyl hydrolase to monoglutamyl tetrahydrofolate (H4PteGlu1). Insufficient supply of the vitamin in vertebrates leads to anemia in adults, and has been shown to cause neural tube malformation in human embryos [PMID 11744531]. In addition, folate defficiency has been linked to a number of other birth defects, several types of cancer, dementia, affective disorders, Down's syndrom, and serious conditions affecting pregnancy outcome (for a review, see [PMID 11001804]).
